LPS core biosynthesis in Lacipirellula parvula

Class: Bacterial outer membrane biogenesis. Proteins placed by automatic annotation (unreviewed entries).

Member: lipid IVA 3-deoxy-D-manno-octulosonic acid transferase (EC 2.4.99.12). Genes: PLANPX_4475 (A0A5K7XKM9)
  lipid IVA (E. coli) + CMP-3-deoxy-beta-D-manno-octulosonate = alpha-Kdo-(2->6)-lipid IVA (E. coli) + CMP + H(+) [RHEA:28066]
